Organism: Idiomarina zobellii. Proteins placed by automatic annotation (unreviewed entries).

Sub-pathway: L-homoserine from L-aspartate
Step 1 of 3: aspartate kinase (EC 2.7.2.4). Genes: AFK76_00305 (A0A837NIZ3)
  L-aspartate + ATP = 4-phospho-L-aspartate + ADP [RHEA:23776]
Step 1 of 3: aspartate kinase (EC 2.7.2.4); homoserine dehydrogenase (EC 1.1.1.3). Genes: AFK76_05990 (A0A837NI93)
  L-aspartate + ATP = 4-phospho-L-aspartate + ADP [RHEA:23776]
  L-homoserine + NAD(+) = L-aspartate 4-semialdehyde + NADH + H(+) [RHEA:15757]
  L-homoserine + NADP(+) = L-aspartate 4-semialdehyde + NADPH + H(+) [RHEA:15761]
Step 2 of 3: aspartate-semialdehyde dehydrogenase (EC 1.2.1.11). Genes: asd (AFK76_03225, A0A837NJ68)
  L-aspartate 4-semialdehyde + phosphate + NADP(+) = 4-phospho-L-aspartate + NADPH + H(+) [RHEA:24284]

Pathway: L-methionine biosynthesis via de novo pathway (amino-acid biosynthesis) in Idiomarina zobellii.
